Tropane, piperidine and pyridine alkaloid biosynthesis in Mycobacterium liflandii (strain 128FXT)
Subsystem of Path2Models BMID000000142098, a genome-scale metabolic model of Mycobacterium liflandii (strain 128FXT). It holds 3 reactions and 4 genes.
The model assigns no subsystems; reactions are grouped by the KEGG pathway of their KEGG reaction, so a group may be only a fragment of its pathway. Arrows are two-way because the pipeline did not curate directions.

1. L-Phenylalanine:2-oxoglutarate aminotransferase, EC 2.6.1.1, 2.6.1.24, 2.6.1.42, 2.6.1.5, 2.6.1.57, 2.6.1.58, 2.6.1.60, 2.6.1.7, 2.6.1.9
   2-oxoglutarate + L-phenylalanine <-> keto-phenylpyruvate + L-glutamate  (intracellular)
   Genes: MULP_03225 or MULP_03541 or MULP_05600

2. L-phenylalanine:pyruvate aminotransferase, EC 2.6.1.58
   pyruvate + L-phenylalanine <-> keto-phenylpyruvate + L-alanine zwitterion  (intracellular)
   Genes: MULP_03225 or MULP_03541 or MULP_05600

3. L-Lysine:NAD+ 6-oxidoreductase (deaminating), EC 1.4.1.18
   H2O + L-lysinium(1+) + NAD(+) <-> H(+) + NADH(2-) + NH4(+) + allysine zwitterion  (intracellular)
   Genes: MULP_01403